Phosphatidylglycerol biosynthesis in Franzmannia pantelleriensis

Class: Phospholipid metabolism. Proteins placed by automatic annotation (unreviewed entries).

Sub-pathway: phosphatidylglycerol from CDP-diacylglycerol
Step 2 of 2: phosphatidylglycerophosphatase (EC 3.1.3.27). Genes: SAMN05192555_102197 (A0A1G9GMP9)
  a 1,2-diacyl-sn-glycero-3-phospho-(1'-sn-glycero-3'-phosphate) + H2O = a 1,2-diacyl-sn-glycero-3-phospho-(1'-sn-glycerol) + phosphate [RHEA:33751]
